A KEGG organism pathway
Organism: Candidatus Megaera endosymbiont of Mesostigma viride (Prokaryotes > Bacteria > Alphaproteobacteria > Megaera)
Projected from a reference pathway through KEGG orthologs, so not all of it need apply to this organism.

Reactions:
  L-Leucine <=> 4-Methyl-2-oxopentanoate. L-Leucine + 2-Oxoglutarate <=> 4-Methyl-2-oxopentanoate + L-Glutamate (R01090, EC 2.6.1.42). Catalysed by branched-chain amino acid aminotransferase: LF888_01730.
  Enzyme N6-(dihydrolipoyl)lysine => Enzyme N6-(lipoyl)lysine. Enzyme N6-(dihydrolipoyl)lysine + NAD+ <=> Enzyme N6-(lipoyl)lysine + NADH + H+ (R07618, EC 1.8.1.4). Catalysed by dihydrolipoyl dehydrogenase: lpdA (LF888_01170), lpdA (LF888_02520).
  Propanoyl-CoA => (S)-Methylmalonyl-CoA. ATP + Propanoyl-CoA + HCO3- <=> ADP + Orthophosphate + (S)-Methylmalonyl-CoA (R01859, EC 6.4.1.3). Catalysed by propionyl-CoA carboxylase alpha subunit: LF888_01770; propionyl-CoA carboxylase beta subunit: LF888_01775.
  2-Methylbut-2-enoyl-CoA => (2S,3S)-3-Hydroxy-2-methylbutanoyl-CoA. (2S,3S)-3-Hydroxy-2-methylbutanoyl-CoA <=> 2-Methylbut-2-enoyl-CoA + H2O (R04204, EC 4.2.1.17). Catalysed by 3-hydroxyacyl-CoA dehydrogenase / enoyl-CoA hydratase / 3-hydroxybutyryl-CoA epimerase: LF888_04620.
  (2S,3S)-3-Hydroxy-2-methylbutanoyl-CoA <=> 2-Methylacetoacetyl-CoA. (2S,3S)-3-Hydroxy-2-methylbutanoyl-CoA + NAD+ <=> 2-Methylacetoacetyl-CoA + NADH + H+ (R04203, EC 1.1.1.35). Catalysed by 3-hydroxyacyl-CoA dehydrogenase / enoyl-CoA hydratase / 3-hydroxybutyryl-CoA epimerase: LF888_04620.
  Acetyl-CoA <=> Acetoacetyl-CoA. 2 Acetyl-CoA <=> CoA + Acetoacetyl-CoA (R00238, EC 2.3.1.9). Catalysed by acetyl-CoA C-acetyltransferase: LF888_01030.
  2-Methylprop-2-enoyl-CoA => (S)-3-Hydroxyisobutyryl-CoA. 2-Methylprop-2-enoyl-CoA + H2O <=> (S)-3-Hydroxyisobutyryl-CoA (R04224, EC 4.2.1.17). Catalysed by 3-hydroxyacyl-CoA dehydrogenase / enoyl-CoA hydratase / 3-hydroxybutyryl-CoA epimerase: LF888_04620.
  3-Methylcrotonyl-CoA <=> 3-Hydroxyisovaleryl-CoA. 3-Hydroxyisovaleryl-CoA <=> 3-Methylcrotonyl-CoA + H2O (R04137, EC 4.2.1.17). Catalysed by 3-hydroxyacyl-CoA dehydrogenase / enoyl-CoA hydratase / 3-hydroxybutyryl-CoA epimerase: LF888_04620.
  L-Valine <=> 3-Methyl-2-oxobutanoic acid. L-Valine + 2-Oxoglutarate <=> 3-Methyl-2-oxobutanoic acid + L-Glutamate (R01214, EC 2.6.1.42). Catalysed by branched-chain amino acid aminotransferase: LF888_01730.
  L-Isoleucine <=> (S)-3-Methyl-2-oxopentanoic acid. L-Isoleucine + 2-Oxoglutarate <=> (S)-3-Methyl-2-oxopentanoic acid + L-Glutamate (R02199, EC 2.6.1.42). Catalysed by branched-chain amino acid aminotransferase: LF888_01730.

Other genes on the map:
  LF888_00655: CoA transferase subunit
  LF888_00650: 3-oxoacid CoA-transferase subunit

The pathway described above: Valine, leucine and isoleucine degradation - Candidatus Megaera endosymbiont of Mesostigma viride
KEGG pathway menm00280
Class: Metabolism > Amino acid metabolism
